Other Amino Acid Metabolism in Gordonia kroppenstedtii DSM 45133 NP8 5
Subsystem of EMBL GEMs Gordonia kroppenstedtii DSM 45133 NP8 5, a genome-scale metabolic model of Gordonia kroppenstedtii DSM 45133 NP8 5. It holds 3 reactions and 3 genes.
The model file names no subsystems; reactions are grouped by the subsystem or pathway that their identifiers have in BiGG, VMH, KEGG or MetaCyc, so a group may be only a fragment of its pathway.

reaction | equation | compartment | EC | gene rule | PMID
AMID4: Amidase | H2O + Acetamide → Acetate + Ammonium | cytosol | 3.5.1.4 | WP_018177421.1 | -
CHOLD: Choline dehydrogenase | Choline + Nicotinamide adenine dinucleotide → Betaine aldehyde + H+ + Nicotinamide adenine dinucleotide - reduced | cytosol | 1.1.1.1 | WP_018180720.1 | -
DALAOX: D amino acid oxidase | D-Alanine + H2O + O2 → Hydrogen peroxide + Ammonium + Pyruvate | cytosol | 1.4.3.3 | WP_081622402.1 | -

Genes: WP_018177421.1, WP_018180720.1, WP_081622402.1